A KEGG organism pathway
Organism: Pristimantibacillus lignocellulolyticus (Prokaryotes > Bacteria > Bacilli > Pristimantibacillus)
Derived from the reference map by orthology, which does not show that the pathway is active here.

## Reactions
- beta-Alanine => Pantothenate. ATP + (R)-Pantoate + beta-Alanine <=> AMP + Diphosphate + Pantothenate (R02473, EC 6.3.2.1). Catalysed by pantoate--beta-alanine ligase: panC (NAG76_20045).
- L-Aspartate => beta-Alanine. L-Aspartate <=> beta-Alanine + CO2 (R00489, EC 4.1.1.11). Catalysed by aspartate 1-decarboxylase: NAG76_01835, NAG76_20040.

The pathway described above: beta-Alanine metabolism - Pristimantibacillus lignocellulolyticus
KEGG pathway plig00410
Class: Metabolism > Metabolism of other amino acids
